3,8-divinyl-chlorophyllide a biosynthesis I (aerobic, light-dependent)

Organism: Trifolium pratense
Source: RedcloverCyc enzyme list, placed on PMN pathways by enzyme name (computationally predicted pathway/genome database)

Steps:
1. uroporphyrinogen-III + 4 H+ => coproporphyrinogen III + 4 CO2 (EC 4.1.1.37; UROGENDECARBOX-RXN)
   enzyme: uroporphyrinogen decarboxylase, encoded by TP57577_TGAC_V2_GENE13952, TP57577_TGAC_V2_GENE31621
2. coproporphyrinogen III + dioxygen + 2 H+ => protoporphyrinogen IX + 2 CO2 + 2 H2O (EC 1.3.3.3; RXN0-1461)
   enzyme: coproporphyrinogen III oxidase, encoded by TP57577_TGAC_V2_GENE35901
3. protoporphyrinogen IX + 3 dioxygen => protoporphyrin IX + 3 hydrogen peroxide (EC 1.3.3.4; PROTOPORGENOXI-RXN)
   enzyme: protoporphyrinogen oxidase, encoded by TP57577_TGAC_V2_GENE38344, TP57577_TGAC_V2_GENE3061
4. ATP + protoporphyrin IX + Mg2+ + H2O => 3 H+ + Mg-protoporphyrin + phosphate + ADP (EC 6.6.1.1; RXN1F-20)
   enzyme: magnesium chelatase, encoded by TP57577_TGAC_V2_GENE7382, TP57577_TGAC_V2_GENE10615, TP57577_TGAC_V2_GENE37864, TP57577_TGAC_V2_GENE11795, TP57577_TGAC_V2_GENE16264, TP57577_TGAC_V2_GENE25646, TP57577_TGAC_V2_GENE20810
5. S-adenosyl-L-methionine + Mg-protoporphyrin => S-adenosyl-L-homocysteine + magnesium-protoporphyrin IX 13-monomethyl ester (EC 2.1.1.11; RXN-MG-PROTOPORPHYRIN-METHYLESTER-SYN)
   enzyme: S-adenosyl-L-methionine:Mg-protoporphyrin IX methyltransferase, encoded by TP57577_TGAC_V2_GENE12963
6. magnesium-protoporphyrin IX 13-monomethyl ester + dioxygen + NADPH + H+ => 131-hydroxy-magnesium-protoporphyrin IX 13-monomethyl ester + NADP+ + H2O (EC 1.14.13.81; RXN-5282)
   enzyme: magnesium-protoporphyrin-IX 13-monomethyl ester,NADPH:oxygen monooxygenase, encoded by TP57577_TGAC_V2_GENE23197, TP57577_TGAC_V2_GENE13816
7. 131-hydroxy-magnesium-protoporphyrin IX 13-monomethyl ester + NADPH + H+ + dioxygen => 131-oxo-magnesium-protoporphyrin IX 13-monomethyl ester + NADP+ + 2 H2O (EC 1.14.13.81; RXN-5283)
   enzyme: 131-hydroxy-magnesium-protoporphyrin IX 13-monomethyl ester 13-dehydrogenase, encoded by TP57577_TGAC_V2_GENE23197, TP57577_TGAC_V2_GENE13816
8. 131-oxo-magnesium-protoporphyrin IX 13-monomethyl ester + dioxygen + NADPH => 3,8-divinyl protochlorophyllide a + NADP+ + 2 H2O (EC 1.14.13.81; RXN-5284)
   enzyme: 131-oxo-magnesium-protoporphyrin IX 13-monomethyl ester dehydrogenase, encoded by TP57577_TGAC_V2_GENE23197, TP57577_TGAC_V2_GENE13816
9. 3,8-divinyl protochlorophyllide a + NADPH + H+ + hν => NADP+ + 3,8-divinyl chlorophyllide a (EC 1.3.1.33; RXN-5285)
   enzyme: 3,8-divinyl-protochlorophyllide oxidoreductase, encoded by TP57577_TGAC_V2_GENE38997

Genes (16): TP57577_TGAC_V2_GENE13952, TP57577_TGAC_V2_GENE31621, TP57577_TGAC_V2_GENE35901, TP57577_TGAC_V2_GENE38344, TP57577_TGAC_V2_GENE3061, TP57577_TGAC_V2_GENE7382, TP57577_TGAC_V2_GENE10615, TP57577_TGAC_V2_GENE37864, TP57577_TGAC_V2_GENE11795, TP57577_TGAC_V2_GENE16264, TP57577_TGAC_V2_GENE25646, TP57577_TGAC_V2_GENE20810, TP57577_TGAC_V2_GENE12963, TP57577_TGAC_V2_GENE23197, TP57577_TGAC_V2_GENE13816, TP57577_TGAC_V2_GENE38997

Identifier: CHLOROPHYLL-SYN
Synonyms: light-dependent aerobic 3,8-divinyl-chlorophyllide a biosynthesis I; light-dependent aerobic chlorophyllide a biosynthesis I
Pathway class: Chlorophyllide a Biosynthesis
Linked pathways: chlorophyllide a -> chlorophyll a biosynthesis I; uroporphyrinogen-III -> tetrapyrrole biosynthesis I (from glutamate)
Evidence in the reference record: computational, experimental
References: PMID 1392602, 7889936, 20127142, 8616232

Summary (from the reference record of this pathway):
General Information: Chlorophyll is a green photosynthetic pigment found in photosynthetic plants, algae, and bacteria. Its name is derived from ancient Greek: chloros = green and phyllon = leaf. Chlorophyll absorbs mostly in the blue and, to a lesser extent, red portions of the electromagnetic spectrum, hence its intense green color. There are several variants of chlorophyll (for example, see chlorophyll cycle for the biosynthesis of chlorophyll b and bacteriochlorophyll a biosynthesis for the biosynthesis of bacteriochlorophyll a). T This pathway describes the formation of chlorophyllide a, an important intermediate in the biosynthesis of all chlorophylls. About This Pathway The biosynthetic pathway of chlorophylls begins with the condensation of eight molecules of 5-aminolevulinate (ALA, originating from L-glutamate) to uroporphyrinogen-III, the first cyclic tetrapyrrole (see tetrapyrrole biosynthesis I (from glutamate)). This compound is then sequentially converted to protoporphyrin IX, which is the branch-point intermediate to hemes and chlorophylls. The incorporation of Mg2+ into protoporphyrin IX occurs at the next step, resulting in the formation of Mg-protoporphyrin (MgP). A methyl transferase subsequently converts MgP into magnesium-protoporphyrin IX 13-monomethyl ester (MgPMME), which is the substrate for a cyclase reaction, involving molecular oxygen. The cyclase forms 3,8-divinyl protochlorophyllide a, an intermediate that contains a fifth ring (ring E), characteristic of all chlorophylls. Finally, a combined action by 3,8-divinyl protochlorophyllide a 8-vinyl-reductase (NADPH) and protochlorophyllide oxidoreductase results in the light-dependent formation of chlorophyllide a. This biosynthetic pathway, which occurs in all aerobic photosynthetic organisms, has been described through genetic analysis of bacterial mutants and in vitro reconstitution of individual reactions [PMID 9442890, 12242396, 14617630].
